Coenzyme A biosynthesis in Stenotrophomonas beteli

Class: Cofactor biosynthesis. Proteins placed by automatic annotation (unreviewed entries).

Sub-pathway: CoA from (R)-pantothenate
Step 1 of 5: pantothenate kinase (EC 2.7.1.33). Genes: coaX (ARC23_19285, A0A0R0B268)
  (R)-pantothenate + ATP = (R)-4'-phosphopantothenate + ADP + H(+) [RHEA:16373]
Step 3 of 5: phosphopantothenoylcysteine decarboxylase (EC 4.1.1.36); phosphopantothenate--cysteine ligase (CTP) (EC 6.3.2.5). Genes: coaBC (ARC23_17735, A0A0R0B3S0)
  N-[(R)-4-phosphopantothenoyl]-L-cysteine + H(+) = (R)-4'-phosphopantetheine + CO2 [RHEA:16793]
  (R)-4'-phosphopantothenate + L-cysteine + CTP = N-[(R)-4-phosphopantothenoyl]-L-cysteine + CMP + diphosphate + H(+) [RHEA:19397]
Step 4 of 5: pantetheine-phosphate adenylyltransferase (EC 2.7.7.3). Genes: coaD (ARC23_01025, A0A0R0B0F1)
  (R)-4'-phosphopantetheine + ATP + H(+) = 3'-dephospho-CoA + diphosphate [RHEA:19801]
Step 5 of 5: dephospho-CoA kinase (EC 2.7.1.24). Genes: coaE (ARC23_03740, A0A0R0APA5)
  3'-dephospho-CoA + ATP = ADP + CoA + H(+) [RHEA:18245]
